beta-Alanine metabolism - Talaromyces rugulosus
KEGG pathway trg00410
Organism: Talaromyces rugulosus (Eukaryotes > Fungi > Ascomycetes > Eurotiomycetes)
Genes are placed on KEGG's reference pathway by orthology. The organism may not use every step.
Class: Metabolism > Metabolism of other amino acids

## Malonate semialdehyde pathway, propanoyl-CoA => acetyl-CoA (module M00013, complete in this genome)
(1) Propanoyl-CoA <=> Propenoyl-CoA. Propanoyl-CoA + Oxygen <=> Propenoyl-CoA + Hydrogen peroxide (R12356, EC 1.3.3.6). Catalysed by acyl-CoA oxidase: TRUGW13939_10429.
(2) Propenoyl-CoA <=> 3-Hydroxypropionyl-CoA. 3-Hydroxypropionyl-CoA <=> Propenoyl-CoA + H2O (R03045, EC 4.2.1.17, 4.2.1.-). Catalysed by enoyl-CoA hydratase: TRUGW13939_07816; multifunctional beta-oxidation protein: TRUGW13939_01700.
(3) 3-Hydroxypropionyl-CoA <=> 3-Hydroxypropanoate. 3-Hydroxypropanoate + CoA <=> 3-Hydroxypropionyl-CoA + H2O (R03158, EC 3.1.2.4). Catalysed by 3-hydroxyisobutyryl-CoA hydrolase: TRUGW13939_05521.
(4) 3-Hydroxypropanoate <=> 3-Oxopropanoate. 3-Hydroxypropanoate + NAD+ <=> 3-Oxopropanoate + NADH + H+ (R01608, EC 1.1.1.59). Catalysed by 3-hydroxyisobutyrate/3-hydroxypropionate dehydrogenase: TRUGW13939_00127, TRUGW13939_00890, TRUGW13939_03169, TRUGW13939_00885, TRUGW13939_03164.
(5) 3-Oxopropanoate => Acetyl-CoA. 3-Oxopropanoate + CoA + NAD+ <=> Acetyl-CoA + CO2 + NADH + H+ (R00705, EC 1.2.1.18, 1.2.1.27). Catalysed by malonate-semialdehyde dehydrogenase (acetylating) / methylmalonate-semialdehyde dehydrogenase: TRUGW13939_02664, TRUGW13939_11988, TRUGW13939_04052, TRUGW13939_04933. Alternatively: 3-Oxopropanoate + CoA + NADP+ <=> Acetyl-CoA + CO2 + NADPH + H+ (R00706, EC 1.2.1.18). Catalysed by malonate-semialdehyde dehydrogenase (acetylating) / methylmalonate-semialdehyde dehydrogenase: TRUGW13939_02664, TRUGW13939_11988, TRUGW13939_04052, TRUGW13939_04933.

## Further reactions
* beta-Alanine <=> 3-Oxopropanoate. beta-Alanine + 2-Oxoglutarate <=> 3-Oxopropanoate + L-Glutamate (R00908, EC 2.6.1.19). Catalysed by 4-aminobutyrate aminotransferase / (S)-3-amino-2-methylpropionate transaminase: TRUGW13939_08044, TRUGW13939_08858.
* beta-Alanine => Pantothenate. ATP + (R)-Pantoate + beta-Alanine <=> AMP + Diphosphate + Pantothenate (R02473, EC 6.3.2.1). Catalysed by pantoate--beta-alanine ligase: TRUGW13939_05478.
* L-Aspartate => beta-Alanine. L-Aspartate <=> beta-Alanine + CO2 (R00489, EC 4.1.1.15). Catalysed by glutamate decarboxylase: TRUGW13939_03867, TRUGW13939_06600, TRUGW13939_07138.
* 5,6-Dihydrouracil <=> 3-Ureidopropionate. 5,6-Dihydrouracil + H2O <=> 3-Ureidopropionate (R02269, EC 3.5.2.2). Catalysed by dihydropyrimidinase: TRUGW13939_00348, TRUGW13939_10448.
* Spermine => Spermidine + 3-Aminopropanal. Spermine + Oxygen + H2O <=> Spermidine + 3-Aminopropanal + Hydrogen peroxide (R09076, EC 1.5.3.16). Catalysed by polyamine oxidase: TRUGW13939_11896.
* 3-Aminopropanal => beta-Alanine. 3-Aminopropanal + NAD+ + H2O <=> beta-Alanine + NADH + H+ (R00904, EC 1.2.1.3). Catalysed by aldehyde dehydrogenase (NAD+): TRUGW13939_08615, TRUGW13939_00190, TRUGW13939_08802, TRUGW13939_09007, TRUGW13939_09390, TRUGW13939_09906, TRUGW13939_10261, TRUGW13939_02044, TRUGW13939_02051, TRUGW13939_11946, TRUGW13939_04436, TRUGW13939_04594.
* Spermidine => 1,3-Diaminopropane + 4-Aminobutyraldehyde. Spermidine + Oxygen + H2O <=> 1,3-Diaminopropane + 4-Aminobutyraldehyde + Hydrogen peroxide (R01914, EC 1.5.3.14). Catalysed by polyamine oxidase: TRUGW13939_11896.
* 4-Aminobutyraldehyde => 4-Aminobutanoate. 4-Aminobutyraldehyde + NAD+ + H2O <=> 4-Aminobutanoate + NADH + H+ (R02549, EC 1.2.1.3). Catalysed by aldehyde dehydrogenase (NAD+): TRUGW13939_08615, TRUGW13939_00190, TRUGW13939_08802, TRUGW13939_09007, TRUGW13939_09390, TRUGW13939_09906, TRUGW13939_10261, TRUGW13939_02044, TRUGW13939_02051, TRUGW13939_11946, TRUGW13939_04436, TRUGW13939_04594.
* 1,3-Diaminopropane => 3-Aminopropanal. 1,3-Diaminopropane + Oxygen + H2O <=> 3-Aminopropanal + Ammonia + Hydrogen peroxide (R03139, EC 1.4.3.21). Catalysed by primary-amine oxidase: TRUGW13939_08176, TRUGW13939_09611, TRUGW13939_01818, TRUGW13939_04593, TRUGW13939_04984.

## Modules complete in this genome
* Malonate semialdehyde pathway, propanoyl-CoA => acetyl-CoA (M00013)
